A KEGG organism pathway
Organism: Rhodococcus aetherivorans (Prokaryotes > Bacteria > Actinomycetota > Rhodococcus)
Derived from the reference map by orthology, which does not show that the pathway is active here.

## Reaction sequence 1
1) Acetyl-[acyl-carrier protein] + Malonyl-[acyl-carrier protein] => Acetoacetyl-[acp]. Acetyl-[acyl-carrier protein] + Malonyl-[acyl-carrier protein] <=> Acetoacetyl-[acp] + CO2 + Acyl-carrier protein (R04355, EC 2.3.1.-). Catalysed by fatty acid synthase, bacteria type: AAT18_10435.
2) Acetoacetyl-[acp] <=> (3R)-3-Hydroxybutanoyl-[acyl-carrier protein]. (3R)-3-Hydroxybutanoyl-[acyl-carrier protein] + NADP+ <=> Acetoacetyl-[acp] + NADPH + H+ (R04533, EC 1.1.1.100, 2.3.1.-). Catalysed by 3-oxoacyl-[acyl-carrier protein] reductase: AAT18_00480, AAT18_02095, AAT18_02165, AAT18_02210, AAT18_05495, AAT18_09120, fabG (AAT18_22425), AAT18_23110, AAT18_23990, AAT18_24060, AAT18_25190; fatty acid synthase, bacteria type: AAT18_10435.
3) (3R)-3-Hydroxybutanoyl-[acyl-carrier protein] <=> But-2-enoyl-[acyl-carrier protein]. (3R)-3-Hydroxybutanoyl-[acyl-carrier protein] <=> But-2-enoyl-[acyl-carrier protein] + H2O (R04428, EC 2.3.1.-). Catalysed by fatty acid synthase, bacteria type: AAT18_10435.
4) But-2-enoyl-[acyl-carrier protein] <=> Butyryl-[acp]. Butyryl-[acp] + NAD+ <=> But-2-enoyl-[acyl-carrier protein] + NADH + H+ (R04429, EC 2.3.1.-). Catalysed by fatty acid synthase, bacteria type: AAT18_10435.
5) Butyryl-[acp] + Malonyl-[acyl-carrier protein] => 3-Oxohexanoyl-[acp]. Butyryl-[acp] + Malonyl-[acyl-carrier protein] <=> 3-Oxohexanoyl-[acp] + CO2 + Acyl-carrier protein (R04952, EC 2.3.1.-). Catalysed by fatty acid synthase, bacteria type: AAT18_10435.
6) 3-Oxohexanoyl-[acp] <=> (3R)-3-Hydroxyhexanoyl-[acyl-carrier protein]. (3R)-3-Hydroxyhexanoyl-[acyl-carrier protein] + NADP+ <=> 3-Oxohexanoyl-[acp] + NADPH + H+ (R04953, EC 1.1.1.100, 2.3.1.-). Catalysed by 3-oxoacyl-[acyl-carrier protein] reductase: AAT18_00480, AAT18_02095, AAT18_02165, AAT18_02210, AAT18_05495, AAT18_09120, fabG, AAT18_23110, AAT18_23990, AAT18_24060, AAT18_25190; fatty acid synthase, bacteria type: AAT18_10435.
7) (3R)-3-Hydroxyhexanoyl-[acyl-carrier protein] <=> trans-Hex-2-enoyl-[acp]. (3R)-3-Hydroxyhexanoyl-[acyl-carrier protein] <=> trans-Hex-2-enoyl-[acp] + H2O (R04954, EC 2.3.1.-). Catalysed by fatty acid synthase, bacteria type: AAT18_10435.
8) trans-Hex-2-enoyl-[acp] <=> Hexanoyl-[acp]. Hexanoyl-[acp] + NAD+ <=> trans-Hex-2-enoyl-[acp] + NADH + H+ (R04955, EC 2.3.1.-). Catalysed by fatty acid synthase, bacteria type: AAT18_10435.
9) Hexanoyl-[acp] + Malonyl-[acyl-carrier protein] => 3-Oxooctanoyl-[acp]. Hexanoyl-[acp] + Malonyl-[acyl-carrier protein] <=> 3-Oxooctanoyl-[acp] + CO2 + Acyl-carrier protein (R04957, EC 2.3.1.-). Catalysed by fatty acid synthase, bacteria type: AAT18_10435.
10) 3-Oxooctanoyl-[acp] <=> (3R)-3-Hydroxyoctanoyl-[acyl-carrier protein]. (3R)-3-Hydroxyoctanoyl-[acyl-carrier protein] + NADP+ <=> 3-Oxooctanoyl-[acp] + NADPH + H+ (R04536, EC 1.1.1.100, 2.3.1.-). Catalysed by 3-oxoacyl-[acyl-carrier protein] reductase: AAT18_00480, AAT18_02095, AAT18_02165, AAT18_02210, AAT18_05495, AAT18_09120, fabG, AAT18_23110, AAT18_23990, AAT18_24060, AAT18_25190; fatty acid synthase, bacteria type: AAT18_10435.
11) (3R)-3-Hydroxyoctanoyl-[acyl-carrier protein] <=> trans-Oct-2-enoyl-[acp]. (3R)-3-Hydroxyoctanoyl-[acyl-carrier protein] <=> trans-Oct-2-enoyl-[acp] + H2O (R04537, EC 2.3.1.-). Catalysed by fatty acid synthase, bacteria type: AAT18_10435.
12) trans-Oct-2-enoyl-[acp] <=> Octanoyl-[acp]. Octanoyl-[acp] + NAD+ <=> trans-Oct-2-enoyl-[acp] + NADH + H+ (R04958, EC 2.3.1.-). Catalysed by fatty acid synthase, bacteria type: AAT18_10435.
13) Octanoyl-[acp] + Malonyl-[acyl-carrier protein] => 3-Oxodecanoyl-[acp]. Octanoyl-[acp] + Malonyl-[acyl-carrier protein] <=> 3-Oxodecanoyl-[acp] + CO2 + Acyl-carrier protein (R04960, EC 2.3.1.-). Catalysed by fatty acid synthase, bacteria type: AAT18_10435.
14) 3-Oxodecanoyl-[acp] <=> (3R)-3-Hydroxydecanoyl-[acyl-carrier protein]. (3R)-3-Hydroxydecanoyl-[acyl-carrier protein] + NADP+ <=> 3-Oxodecanoyl-[acp] + NADPH (R04534, EC 1.1.1.100, 2.3.1.-). Catalysed by 3-oxoacyl-[acyl-carrier protein] reductase: AAT18_00480, AAT18_02095, AAT18_02165, AAT18_02210, AAT18_05495, AAT18_09120, fabG, AAT18_23110, AAT18_23990, AAT18_24060, AAT18_25190; fatty acid synthase, bacteria type: AAT18_10435.
15) (3R)-3-Hydroxydecanoyl-[acyl-carrier protein] <=> trans-Dec-2-enoyl-[acp]. (3R)-3-Hydroxydecanoyl-[acyl-carrier protein] <=> trans-Dec-2-enoyl-[acp] + H2O (R04535, EC 2.3.1.-). Catalysed by fatty acid synthase, bacteria type: AAT18_10435.
16) trans-Dec-2-enoyl-[acp] <=> Decanoyl-[acp]. Decanoyl-[acp] + NAD+ <=> trans-Dec-2-enoyl-[acp] + NADH + H+ (R04961, EC 2.3.1.-). Catalysed by fatty acid synthase, bacteria type: AAT18_10435.
17) Decanoyl-[acp] + Malonyl-[acyl-carrier protein] => 3-Oxododecanoyl-[acp]. Decanoyl-[acp] + Malonyl-[acyl-carrier protein] <=> 3-Oxododecanoyl-[acp] + CO2 + Acyl-carrier protein (R04963, EC 2.3.1.-). Catalysed by fatty acid synthase, bacteria type: AAT18_10435.
18) 3-Oxododecanoyl-[acp] <=> (3R)-3-Hydroxydodecanoyl-[acyl-carrier protein]. (3R)-3-Hydroxydodecanoyl-[acyl-carrier protein] + NADP+ <=> 3-Oxododecanoyl-[acp] + NADPH + H+ (R04964, EC 1.1.1.100, 2.3.1.-). Catalysed by 3-oxoacyl-[acyl-carrier protein] reductase: AAT18_00480, AAT18_02095, AAT18_02165, AAT18_02210, AAT18_05495, AAT18_09120, fabG, AAT18_23110, AAT18_23990, AAT18_24060, AAT18_25190; fatty acid synthase, bacteria type: AAT18_10435.
19) (3R)-3-Hydroxydodecanoyl-[acyl-carrier protein] <=> trans-Dodec-2-enoyl-[acp]. (3R)-3-Hydroxydodecanoyl-[acyl-carrier protein] <=> trans-Dodec-2-enoyl-[acp] + H2O (R04965, EC 2.3.1.-). Catalysed by fatty acid synthase, bacteria type: AAT18_10435.
20) trans-Dodec-2-enoyl-[acp] <=> Dodecanoyl-[acyl-carrier protein]. Dodecanoyl-[acyl-carrier protein] + NAD+ <=> trans-Dodec-2-enoyl-[acp] + NADH + H+ (R04724, EC 2.3.1.-). Catalysed by fatty acid synthase, bacteria type: AAT18_10435.
21) Dodecanoyl-[acyl-carrier protein] + Malonyl-[acyl-carrier protein] => 3-Oxotetradecanoyl-[acp]. Dodecanoyl-[acyl-carrier protein] + Malonyl-[acyl-carrier protein] <=> 3-Oxotetradecanoyl-[acp] + CO2 + Acyl-carrier protein (R04726, EC 2.3.1.-). Catalysed by fatty acid synthase, bacteria type: AAT18_10435.
22) 3-Oxotetradecanoyl-[acp] <=> (3R)-3-Hydroxytetradecanoyl-[acyl-carrier protein]. (3R)-3-Hydroxytetradecanoyl-[acyl-carrier protein] + NADP+ <=> 3-Oxotetradecanoyl-[acp] + NADPH + H+ (R04566, EC 1.1.1.100, 2.3.1.-). Catalysed by 3-oxoacyl-[acyl-carrier protein] reductase: AAT18_00480, AAT18_02095, AAT18_02165, AAT18_02210, AAT18_05495, AAT18_09120, fabG, AAT18_23110, AAT18_23990, AAT18_24060, AAT18_25190; fatty acid synthase, bacteria type: AAT18_10435.
23) (3R)-3-Hydroxytetradecanoyl-[acyl-carrier protein] <=> trans-Tetradec-2-enoyl-[acp]. (3R)-3-Hydroxytetradecanoyl-[acyl-carrier protein] <=> trans-Tetradec-2-enoyl-[acp] + H2O (R04568, EC 2.3.1.-). Catalysed by fatty acid synthase, bacteria type: AAT18_10435.
24) trans-Tetradec-2-enoyl-[acp] <=> Tetradecanoyl-[acp]. Tetradecanoyl-[acp] + NAD+ <=> trans-Tetradec-2-enoyl-[acp] + NADH + H+ (R04966, EC 2.3.1.-). Catalysed by fatty acid synthase, bacteria type: AAT18_10435.
25) Tetradecanoyl-[acp] + Malonyl-[acyl-carrier protein] => 3-Oxohexadecanoyl-[acp]. Tetradecanoyl-[acp] + Malonyl-[acyl-carrier protein] <=> 3-Oxohexadecanoyl-[acp] + CO2 + Acyl-carrier protein (R04968, EC 2.3.1.-). Catalysed by fatty acid synthase, bacteria type: AAT18_10435.
26) 3-Oxohexadecanoyl-[acp] <=> (3R)-3-Hydroxypalmitoyl-[acyl-carrier protein]. (3R)-3-Hydroxypalmitoyl-[acyl-carrier protein] + NADP+ <=> 3-Oxohexadecanoyl-[acp] + NADPH + H+ (R04543, EC 1.1.1.100, 2.3.1.-). Catalysed by 3-oxoacyl-[acyl-carrier protein] reductase: AAT18_00480, AAT18_02095, AAT18_02165, AAT18_02210, AAT18_05495, AAT18_09120, fabG, AAT18_23110, AAT18_23990, AAT18_24060, AAT18_25190; fatty acid synthase, bacteria type: AAT18_10435.
27) (3R)-3-Hydroxypalmitoyl-[acyl-carrier protein] <=> trans-Hexadec-2-enoyl-[acp]. (3R)-3-Hydroxypalmitoyl-[acyl-carrier protein] <=> trans-Hexadec-2-enoyl-[acp] + H2O (R04544, EC 2.3.1.-). Catalysed by fatty acid synthase, bacteria type: AAT18_10435.
28) trans-Hexadec-2-enoyl-[acp] <=> Hexadecanoyl-[acp]. Hexadecanoyl-[acp] + NAD+ <=> trans-Hexadec-2-enoyl-[acp] + NADH + H+ (R04969, EC 2.3.1.-). Catalysed by fatty acid synthase, bacteria type: AAT18_10435.

## Reaction sequence 2
1) Acetyl-CoA <=> Malonyl-CoA. ATP + Acetyl-CoA + HCO3- <=> ADP + Orthophosphate + Malonyl-CoA (R00742, EC 6.4.1.2). Catalysed by acetyl-CoA carboxylase biotin carboxyl carrier protein: AAT18_17080; acetyl-CoA/propionyl-CoA/long-chain acyl-CoA carboxylase, biotin carboxylase, biotin carboxyl carrier protein: AAT18_17380; acetyl-CoA/propionyl-CoA carboxylase carboxyl transferase subunit: AAT18_15870.
2) Malonyl-CoA => Malonyl-[acyl-carrier protein]. Malonyl-CoA + Acyl-carrier protein <=> CoA + Malonyl-[acyl-carrier protein] (R01626, EC 2.3.1.39, 2.3.1.-). Catalysed by [acyl-carrier-protein] S-malonyltransferase: AAT18_15855; fatty acid synthase, bacteria type: AAT18_10435.
3) From the substrate of step 1: Acetyl-CoA => Acetyl-[acyl-carrier protein]. Acetyl-CoA + Acyl-carrier protein <=> CoA + Acetyl-[acyl-carrier protein] (R01624, EC 2.3.1.-). Catalysed by fatty acid synthase, bacteria type: AAT18_10435.
4) Acetyl-[acyl-carrier protein] + Malonyl-[acyl-carrier protein] => Acetoacetyl-[acp]. Reaction R04355 (AAT18_10435), as in step 1 of reaction sequence 1.
Alternative to steps 3-4: Acetyl-CoA + Malonyl-[acyl-carrier protein] => Acetoacetyl-[acp]. Acetyl-CoA + Malonyl-[acyl-carrier protein] <=> Acetoacetyl-[acp] + CoA + CO2 (R10707, EC 2.3.1.180). Catalysed by 3-oxoacyl-[acyl-carrier-protein] synthase III: AAT18_01355, AAT18_01410, AAT18_09115.

## Further reactions
Hexadecanoic acid => Palmitoyl-CoA. ATP + Hexadecanoic acid + CoA <=> AMP + Palmitoyl-CoA + Diphosphate (R01280, EC 6.2.1.3). Catalysed by long-chain-fatty-acid---CoA ligase: AAT18_00580, AAT18_04440, AAT18_04475, AAT18_05380, AAT18_08655, AAT18_08695, AAT18_09800, AAT18_11600, AAT18_15790, AAT18_16745, AAT18_21510, AAT18_23860, AAT18_25200, AAT18_25675.
3-Oxoacyl-[acyl-carrier protein] <=> (3R)-3-Hydroxyacyl-[acyl-carrier protein]. (3R)-3-Hydroxyacyl-[acyl-carrier protein] + NADP+ <=> 3-Oxoacyl-[acyl-carrier protein] + NADPH + H+ (R02767, EC 1.1.1.100). Catalysed by 3-oxoacyl-[acyl-carrier protein] reductase: AAT18_00480, AAT18_02095, AAT18_02165, AAT18_02210, AAT18_05495, AAT18_09120, fabG, AAT18_23110, AAT18_23990, AAT18_24060, AAT18_25190.
Hexadecanoyl-[acp] + Malonyl-[acyl-carrier protein] => 3-Oxostearoyl-[acp]. Hexadecanoyl-[acp] + Malonyl-[acyl-carrier protein] <=> 3-Oxostearoyl-[acp] + Acyl-carrier protein + CO2 (R07762, EC 2.3.1.-). Catalysed by fatty acid synthase, bacteria type: AAT18_10435.
3-Oxostearoyl-[acp] <=> (3R)-3-Hydroxyoctadecanoyl-[acyl-carrier protein]. 3-Oxostearoyl-[acp] + NADPH + H+ <=> (3R)-3-Hydroxyoctadecanoyl-[acyl-carrier protein] + NADP+ (R07763, EC 1.1.1.100, 2.3.1.-). Catalysed by 3-oxoacyl-[acyl-carrier protein] reductase: AAT18_00480, AAT18_02095, AAT18_02165, AAT18_02210, AAT18_05495, AAT18_09120, fabG, AAT18_23110, AAT18_23990, AAT18_24060, AAT18_25190; fatty acid synthase, bacteria type: AAT18_10435.
(3R)-3-Hydroxyoctadecanoyl-[acyl-carrier protein] <=> (2E)-Octadecenoyl-[acp]. (3R)-3-Hydroxyoctadecanoyl-[acyl-carrier protein] <=> (2E)-Octadecenoyl-[acp] + H2O (R07764, EC 2.3.1.-). Catalysed by fatty acid synthase, bacteria type: AAT18_10435.
(2E)-Octadecenoyl-[acp] <=> Octadecanoyl-[acyl-carrier protein]. (2E)-Octadecenoyl-[acp] + NADH + H+ <=> Octadecanoyl-[acyl-carrier protein] + NAD+ (R07765, EC 2.3.1.-). Catalysed by fatty acid synthase, bacteria type: AAT18_10435.
Octadecanoyl-[acyl-carrier protein] => Oleoyl-[acyl-carrier protein]. Octadecanoyl-[acyl-carrier protein] + 2 Reduced ferredoxin + Oxygen + 2 H+ <=> Oleoyl-[acyl-carrier protein] + 2 Oxidized ferredoxin + 2 H2O (R03370, EC 1.14.19.2). Catalysed by acyl-[acyl-carrier protein] desaturase: AAT18_05330, AAT18_06665.
Hexadecanoyl-[acp] => Hexadecenoyl-[acyl-carrier protein]. Hexadecanoyl-[acp] + 2 Reduced ferredoxin + Oxygen + 2 H+ <=> Hexadecenoyl-[acyl-carrier protein] + 2 Oxidized ferredoxin + 2 H2O (R08161, EC 1.14.19.2). Catalysed by acyl-[acyl-carrier protein] desaturase: AAT18_05330, AAT18_06665.
Hexadecanoyl-[acp] => Palmitoyl-CoA. Hexadecanoyl-[acp] + CoA <=> Palmitoyl-CoA + Acyl-carrier protein (R10700, EC 2.3.1.-). Catalysed by fatty acid synthase, bacteria type: AAT18_10435.
Long-chain fatty acid => Long-chain acyl-CoA. ATP + Long-chain fatty acid + CoA <=> AMP + Diphosphate + Long-chain acyl-CoA (R00390, EC 6.2.1.3). Catalysed by long-chain-fatty-acid---CoA ligase: AAT18_00580, AAT18_04440, AAT18_04475, AAT18_05380, AAT18_08655, AAT18_08695, AAT18_09800, AAT18_11600, AAT18_15790, AAT18_16745, AAT18_21510, AAT18_23860, AAT18_25200, AAT18_25675.
Malonyl-CoA + Acetyl-CoA => Long-chain acyl-CoA. Acetyl-CoA + n Malonyl-CoA + n NADPH + n NADH + 2n H+ <=> Long-chain acyl-CoA + n CoA + n CO2 + n NADP+ + n NAD+ + n H2O (R12328, EC 2.3.1.-). Catalysed by fatty acid synthase, bacteria type: AAT18_10435.

## Other genes on the map
AAT18_01360: hypothetical protein [K02078]
AAT18_01415: hypothetical protein [K02078]
AAT18_15860: acyl carrier protein [K02078]

Name of this pathway: Fatty acid biosynthesis - Rhodococcus aetherivorans
KEGG pathway rav00061
Class: Metabolism > Lipid metabolism

## Modules complete in this genome
beta-Oxidation, acyl-CoA synthesis (M00086)
Fatty acid biosynthesis, initiation (M00082)
Fatty acid biosynthesis, elongation (M00083)
